L-arginine biosynthesis in Microbacterium bovistercoris

Class: Amino-acid biosynthesis. Proteins placed by automatic annotation (unreviewed entries).

Sub-pathway: N(2)-acetyl-L-ornithine from L-glutamate
Step 1 of 4: amino-acid N-acetyltransferase (EC 2.3.1.1); glutamate N-acetyltransferase (EC 2.3.1.35). Genes: argJ (DY023_16010, A0A371NRL4)
  L-glutamate + acetyl-CoA = N-acetyl-L-glutamate + CoA + H(+) [RHEA:24292]
  N(2)-acetyl-L-ornithine + L-glutamate = N-acetyl-L-glutamate + L-ornithine [RHEA:15349]
Step 2 of 4: acetylglutamate kinase (EC 2.7.2.8). Genes: argB (DY023_16015, A0A371NQD8)
  N-acetyl-L-glutamate + ATP = N-acetyl-L-glutamyl 5-phosphate + ADP [RHEA:14629]
Step 3 of 4: N-acetyl-gamma-glutamyl-phosphate reductase (EC 1.2.1.38). Genes: argC (DY023_16005, A0A371NQE7)
  N-acetyl-L-glutamate 5-semialdehyde + phosphate + NADP(+) = N-acetyl-L-glutamyl 5-phosphate + NADPH + H(+) [RHEA:21588]

Sub-pathway: carbamoyl phosphate from bicarbonate
Step 1 of 1: carbamoyl-phosphate synthase (glutamine-hydrolyzing) (EC 6.3.5.5). Genes: carA (DY023_09540, A0A371NTA1)
  hydrogencarbonate + L-glutamine + 2 ATP + H2O = carbamoyl phosphate + L-glutamate + 2 ADP + phosphate + 2 H(+) [RHEA:18633]
  L-glutamine + H2O = L-glutamate + NH4(+) [RHEA:15889]
Step 1 of 1: carbamoyl-phosphate synthase (glutamine-hydrolyzing) (EC 6.3.5.5); carbamoyl-phosphate synthase (ammonia) (EC 6.3.4.16). Genes: carB (DY023_09545, A0A371NT85)
  hydrogencarbonate + L-glutamine + 2 ATP + H2O = carbamoyl phosphate + L-glutamate + 2 ADP + phosphate + 2 H(+) [RHEA:18633]
  hydrogencarbonate + NH4(+) + 2 ATP = carbamoyl phosphate + 2 ADP + phosphate + 2 H(+) [RHEA:18029]

Sub-pathway: L-arginine from L-ornithine and carbamoyl phosphate
Step 2 of 3: argininosuccinate synthase (EC 6.3.4.5). Genes: argG (DY023_06330, A0A371NV17)
  L-citrulline + L-aspartate + ATP = 2-(N(omega)-L-arginino)succinate + AMP + diphosphate + H(+) [RHEA:10932]
Step 3 of 3: argininosuccinate lyase (EC 4.3.2.1). Genes: argH (DY023_16035, A0A371NQG4)
  2-(N(omega)-L-arginino)succinate = fumarate + L-arginine [RHEA:24020]
